L-threonine degradation via oxydo-reductase pathway in Actinopolyspora mzabensis

Class: Amino-acid degradation. Proteins placed by automatic annotation (unreviewed entries).

Sub-pathway: glycine from L-threonine
Step 1 of 2: L-threonine 3-dehydrogenase (EC 1.1.1.103). Genes: tdh (SAMN04487820_11052, A0A1G9DF74)
  L-threonine + NAD(+) = (2S)-2-amino-3-oxobutanoate + NADH + H(+) [RHEA:13161]
Step 2 of 2: glycine C-acetyltransferase (EC 2.3.1.29). Genes: kbl (SAMN04487820_11051, A0A1G9DF15)
  glycine + acetyl-CoA = (2S)-2-amino-3-oxobutanoate + CoA [RHEA:20736]
